Organism: Lotus japonicus
Source: MapMan bin assignment (PLAZA 5.0)

Genes assigned to this bin (2):
- Lj6g0018145
- Lj3g0010948

MapMan bin: Photosynthesis > photophosphorylation > chlororespiration > non-heme diiron quinol oxidase (PTOX)
Identifier: 1.1.8.2
Parent bin: Photosynthesis > photophosphorylation > chlororespiration
